Pantothenate and CoA biosynthesis - Streptomyces flavusporus
KEGG pathway sflu00770
Organism: Streptomyces flavusporus (Prokaryotes > Bacteria > Actinomycetota > Streptomyces)
The steps and any description are KEGG's general ones. This genome's genes are matched to them by orthology.
Only part of this genome's gene assignments is listed here.
Class: Metabolism > Metabolism of cofactors and vitamins

Pantothenate biosynthesis, valine/L-aspartate => pantothenate (module M00119, complete in this genome)
Step 1: L-Valine <=> 3-Methyl-2-oxobutanoic acid. Reaction R01214.
Step 2: 3-Methyl-2-oxobutanoic acid => 2-Dehydropantoate. 5,10-Methylenetetrahydrofolate + 3-Methyl-2-oxobutanoic acid + H2O <=> Tetrahydrofolate + 2-Dehydropantoate (R01226, EC 2.1.2.11). Catalysed by 3-methyl-2-oxobutanoate hydroxymethyltransferase: panB (ACKTSN_33260).
Step 3: 2-Dehydropantoate <=> (R)-Pantoate. Reaction R02472.
Step 4: New starting compound: L-Aspartate => beta-Alanine. L-Aspartate <=> beta-Alanine + CO2 (R00489, EC 4.1.1.11). Catalysed by aspartate 1-decarboxylase: panD (ACKTSN_05300).
Step 5: (R)-Pantoate + beta-Alanine => Pantothenate. ATP + (R)-Pantoate + beta-Alanine <=> AMP + Diphosphate + Pantothenate (R02473, EC 6.3.2.1). Catalysed by pantoate--beta-alanine ligase: panC (ACKTSN_20795).

Coenzyme A biosynthesis, pantothenate => CoA (module M00120, complete in this genome)
Step 1: Pantothenate => D-4'-Phosphopantothenate. ATP + Pantothenate <=> ADP + D-4'-Phosphopantothenate (R03018, EC 2.7.1.33). Catalysed by type I pantothenate kinase: coaA (ACKTSN_18890).
Step 2: D-4'-Phosphopantothenate => (R)-4'-Phosphopantothenoyl-L-cysteine. Reaction R04230 or R04231.
Step 3: (R)-4'-Phosphopantothenoyl-L-cysteine => Pantetheine 4'-phosphate. Reaction R03269.
Step 4: Pantetheine 4'-phosphate <=> Dephospho-CoA. ATP + Pantetheine 4'-phosphate <=> Diphosphate + Dephospho-CoA (R03035, EC 2.7.7.3). Catalysed by pantetheine-phosphate adenylyltransferase: coaD (ACKTSN_14065).
Step 5: Dephospho-CoA => CoA. ATP + Dephospho-CoA <=> ADP + CoA (R00130, EC 2.7.1.24). Catalysed by dephospho-CoA kinase: coaE (ACKTSN_34585).

Further reactions
* Pyruvate => (S)-2-Acetolactate. (S)-2-Acetolactate + CO2 <=> 2 Pyruvate (R00226, EC 2.2.1.6). Catalysed by acetolactate synthase I/II/III large subunit: ACKTSN_14435, ACKTSN_30115; acetolactate synthase I/III small subunit: ilvN (ACKTSN_14430).
* (S)-2-Acetolactate => (R)-2,3-Dihydroxy-3-methylbutanoate. (R)-2,3-Dihydroxy-3-methylbutanoate + NADP+ <=> (S)-2-Acetolactate + NADPH + H+ (R04439, EC 1.1.1.86). Catalysed by ketol-acid reductoisomerase: ilvC (ACKTSN_14425).
* (R)-2,3-Dihydroxy-3-methylbutanoate => 3-Methyl-2-oxobutanoic acid. (R)-2,3-Dihydroxy-3-methylbutanoate <=> 3-Methyl-2-oxobutanoic acid + H2O (R04441, EC 4.2.1.9). Catalysed by dihydroxy-acid dehydratase: ilvD (ACKTSN_20650).
* 5,6-Dihydrouracil => 3-Ureidopropionate. 5,6-Dihydrouracil + H2O <=> 3-Ureidopropionate (R02269, EC 3.5.2.2). Catalysed by dihydropyrimidinase: hydA (ACKTSN_08765).
* 3-Ureidopropionate => beta-Alanine. 3-Ureidopropionate + H2O <=> beta-Alanine + CO2 + Ammonia (R00905, EC 3.5.1.6). Catalysed by beta-ureidopropionase / N-carbamoyl-L-amino-acid hydrolase: ACKTSN_28400.
* Pantetheine => Pantetheine 4'-phosphate. ATP + Pantetheine <=> ADP + Pantetheine 4'-phosphate (R02971, EC 2.7.1.33). Catalysed by type I pantothenate kinase: coaA.
* N-((R)-Pantothenoyl)-L-cysteine => (R)-4'-Phosphopantothenoyl-L-cysteine. ATP + N-((R)-Pantothenoyl)-L-cysteine <=> ADP + (R)-4'-Phosphopantothenoyl-L-cysteine (R04391, EC 2.7.1.33). Catalysed by type I pantothenate kinase: coaA.

Modules complete in this genome
* Valine/isoleucine biosynthesis, pyruvate => valine / 2-oxobutanoate => isoleucine (M00019)
* Pantothenate biosynthesis, valine/L-aspartate => pantothenate (M00119)
* Coenzyme A biosynthesis, pantothenate => CoA (M00120)
